Pathway: Glycerolipid metabolism - Streptomyces aureoverticillatus
KEGG pathway saov00561
Organism: Streptomyces aureoverticillatus (Prokaryotes > Bacteria > Actinomycetota > Streptomyces)
Projected from a reference pathway through KEGG orthologs, so not all of it need apply to this organism.
Class: Metabolism > Lipid metabolism

## Reactions
* 1-Acyl-sn-glycerol 3-phosphate => Phosphatidate. Phosphatidate + CoA <=> 1-Acyl-sn-glycerol 3-phosphate + Acyl-CoA (R02241, EC 2.3.1.51). Catalysed by 1-acyl-sn-glycerol-3-phosphate acyltransferase: G3H79_27450, G3H79_29695, G3H79_30885, G3H79_32900, G3H79_33845.
* 1,2-Diacyl-sn-glycerol => Triacylglycerol. Triacylglycerol + CoA <=> 1,2-Diacyl-sn-glycerol + Acyl-CoA (R02251, EC 2.3.1.20). Catalysed by wax synthase / diacylglycerol O-acyltransferase: G3H79_03570.
* sn-Glycerol 3-phosphate => Glycerol. sn-Glycerol 3-phosphate + H2O <=> Glycerol + Orthophosphate (R00841, EC 3.1.3.21). Catalysed by glycerol-1-phosphatase: G3H79_29535.
* Glycerol => sn-Glycerol 3-phosphate. ATP + Glycerol <=> ADP + sn-Glycerol 3-phosphate (R00847, EC 2.7.1.30). Catalysed by glycerol kinase: glpK (G3H79_30395), glpK (G3H79_31845).
* 1,2-Diacyl-sn-glycerol => Phosphatidate. ATP + 1,2-Diacyl-sn-glycerol <=> ADP + Phosphatidate (R02240, EC 2.7.1.107). Catalysed by diacylglycerol kinase (ATP): G3H79_30550.
* Digalactosyl-diacylglycerol => 1,2-Diacyl-3-beta-D-galactosyl-sn-glycerol. Digalactosyl-diacylglycerol + H2O <=> 1,2-Diacyl-3-beta-D-galactosyl-sn-glycerol + D-Galactose (R04470, EC 3.2.1.22). Catalysed by alpha-galactosidase: G3H79_00785, G3H79_04550, G3H79_33965.
* Glycerone => Glycerone phosphate. Phosphoenolpyruvate + Glycerone <=> Pyruvate + Glycerone phosphate (R01012, EC 2.7.1.121). Catalysed by phosphoenolpyruvate---glycerone phosphotransferase subunit DhaK: dhaK (G3H79_34335); phosphoenolpyruvate---glycerone phosphotransferase subunit DhaL: dhaL (G3H79_34330); phosphoenolpyruvate---glycerone phosphotransferase subunit DhaM: G3H79_34325.
* D-Glyceraldehyde <=> D-Glycerate. D-Glyceraldehyde + NAD+ + H2O <=> D-Glycerate + NADH + H+ (R01752, EC 1.2.1.3). Catalysed by aldehyde dehydrogenase (NAD+): G3H79_13285, G3H79_16200, G3H79_26315, G3H79_30090, G3H79_34305.
* D-Glycerate => 2-Phospho-D-glycerate. D-Glycerate + ATP <=> 2-Phospho-D-glycerate + ADP (R08572, EC 2.7.1.165). Catalysed by glycerate 2-kinase: G3H79_06035, G3H79_27335.
* Glycerol <=> D-Glyceraldehyde. Glycerol + NADP+ <=> D-Glyceraldehyde + NADPH + H+ (R01041, EC 1.1.1.2). Catalysed by alcohol dehydrogenase (NADP+): G3H79_13055.
